# Carbohydrate metabolism > ribose metabolism > ribokinase

Organism: Allium sativum
Source: MapMan bin assignment (PLAZA 5.0)

Genes assigned to this bin (1):
- Asa8G03242

Identifier: 3.8.1
Parent bin: Carbohydrate metabolism > ribose metabolism
